Organism: Fusarium subglutinans. Proteins placed by automatic annotation (unreviewed entries).

Sub-pathway: D-glucuronate from myo-inositol
Step 1 of 1: inositol oxygenase (EC 1.13.99.1). Genes: FSUBG_10059 (A0A8H5P9V7)
  myo-inositol + O2 = D-glucuronate + H2O + H(+) [RHEA:23696]

Pathway: myo-inositol degradation into D-glucuronate (polyol metabolism) in Fusarium subglutinans.
